Organism: Mycobacterium nebraskense. Proteins placed by automatic annotation (unreviewed entries).

Sub-pathway: 5-aminolevulinate from L-glutamyl-tRNA(Glu)
Step 1 of 2: glutamyl-tRNA reductase (EC 1.2.1.70). Genes: hemA (AWC17_18225, A0A1X1YW94)
  (S)-4-amino-5-oxopentanoate + tRNA(Glu) + NADP(+) = L-glutamyl-tRNA(Glu) + NADPH + H(+) [RHEA:12344]
Step 2 of 2: glutamate-1-semialdehyde 2,1-aminomutase (EC 5.4.3.8). Genes: hemL (AWC17_18140, A0A1X1YW82)
  (S)-4-amino-5-oxopentanoate = 5-aminolevulinate [RHEA:14265]

Sub-pathway: coproporphyrinogen-III from 5-aminolevulinate
Step 1 of 4: porphobilinogen synthase (EC 4.2.1.24). Genes: AWC17_18210 (A0A0F5N9E0)
  2 5-aminolevulinate = porphobilinogen + 2 H2O + H(+) [RHEA:24064]
Step 4 of 4: uroporphyrinogen decarboxylase (EC 4.1.1.37). Genes: hemE (AWC17_18600, A0A1X1YVD3)
  uroporphyrinogen III + 4 H(+) = coproporphyrinogen III + 4 CO2 [RHEA:19865]

Pathway: protoporphyrin-IX biosynthesis (porphyrin-containing compound metabolism) in Mycobacterium nebraskense.
